# Bacterial secretion system - Sphingomonas bisphenolicum
KEGG pathway sbin03070
Organism: Sphingomonas bisphenolicum (Prokaryotes > Bacteria > Alphaproteobacteria > Sphingomonas)
Genes are placed on KEGG's reference pathway by orthology. The organism may not use every step.
Class: Environmental Information Processing > Membrane transport

## Genes
rsaFb (SBA_ch1_15540): membrane protein [K12340]
pulD (SBA_ch1_23270): type II secretion system protein GspD [K02453]
SBA_ch1_23260: hypothetical protein [K02452]
pulF (SBA_ch1_23290): type II secretion system protein GspF [K02455]
SBA_ch1_23300: hypothetical protein [K02456]
SBA_ch1_23310: hypothetical protein [K02457]
SBA_ch1_23320: hypothetical protein [K02458]
xcsJ (SBA_ch1_23330): type II secretion system protein GspJ [K02459]
xcsK (SBA_ch1_23340): type II secretion system protein K [K02460]
SBA_ch1_23350: hypothetical protein [K02461]
SBA_ch1_23360: hypothetical protein [K02462]
xcsE (SBA_ch1_23280): type II secretion system protein GspE [K02454; EC 7.4.2.8]
secD (SBA_ch1_09890): protein translocase subunit SecD [K03072]
SBA_ch1_09900: hypothetical protein [K03074]
SBA_ch1_34490: hypothetical protein [K03073]
SBA_ch1_17500: hypothetical protein [K03075]
secY (SBA_ch1_10680): protein translocase subunit SecY [K03076]
YajC (SBA_ch1_09880): preprotein translocase subunit YajC [K03210]
yidC (SBA_ch1_02740): membrane protein insertase YidC [K03217]
secA (SBA_ch1_24360): protein translocase subunit SecA [K03070; EC 7.4.2.8]
ftsY (SBA_ch1_14570): signal recognition particle receptor FtsY [K03110]
secB (SBA_ch1_12970): protein-export protein SecB [K03071]
SBA_ch1_14630: hypothetical protein [K03106; EC 3.6.5.4]
tatA (SBA_ch1_35180): Sec-independent protein translocase protein TatA [K03116]
SBA_ch1_35170: hypothetical protein [K03117]
tatC (SBA_ch1_35160): Sec-independent protein translocase protein TatC [K03118]
virB1 (SBA_pBAR4_0820): protein virB1 [K03194]
SBA_ch1_05990: type VI secretion protein [K03197]
SBA_ch1_06070: hypothetical protein [K03197]
SBA_pBAR4_0810: hypothetical protein [K03197]
SBA_ch1_06000: type VI secretion protein [K03198]
SBA_pBAR4_0800: hypothetical protein [K03198]
virB5 (SBA_pBAR4_0750): P-type DNA transfer protein VirB5 [K03200]
SBA_ch1_06040: P-type conjugative transfer protein VirB9 [K03204]
virB9 (SBA_pBAR4_0670): P-type conjugative transfer protein VirB9 [K03204]
SBA_ch1_06020: type VI secretion protein [K03201]
avhB6 (SBA_pBAR4_0700): type IV secretion protein AvhB6 [K03201]
virB8 (SBA_ch1_06030): conjugal transfer protein TraJ [K03203]
virB8 (SBA_pBAR4_0680): conjugal transfer protein TraJ [K03203]
SBA_ch1_06050: type VI secretion protein [K03195]
avhB10 (SBA_pBAR4_0660): type IV secretion protein VirB10 [K03195]
SBA_ch1_06010: type VI secretion protein [K03199; EC 7.4.2.8]
virB4 (SBA_pBAR4_0790): transporter [K03199; EC 7.4.2.8]
SBA_ch1_06060: P-type DNA transfer ATPase VirB11 [K03196; EC 7.4.2.8]
virB11 (SBA_pBAR4_0650): P-type DNA transfer ATPase VirB11 [K03196; EC 7.4.2.8]
SBA_pBAR4_0640: hypothetical protein [K03205; EC 7.4.2.8]
